# Protein biosynthesis > organelle machinery > mitochondrial ribosome > large ribosomal subunit proteome > component mtRPL33

Organism: Tripterygium wilfordii
Source: MapMan bin assignment (PLAZA 5.0)

Genes assigned to this bin (1):
- TWI09G1024

Identifier: 17.7.1.1.28
Parent bin: Protein biosynthesis > organelle machinery > mitochondrial ribosome > large ribosomal subunit proteome
